One subsystem of Aeromonas_bestiarum_S27_bc27_testmultiplegenomes (TheMEMOLab/SalmonMicrobialGenomeAtlas_SMGA), a genome-scale metabolic model of Aeromonas bestiarum: 12 reactions and 9 genes.
The model file names no subsystems; reactions are grouped by the subsystem or pathway that their identifiers have in BiGG, VMH, KEGG or MetaCyc, so a group may be only a fragment of its pathway.

1. R04336, EC 3.5.99.-
   l2a6o -> H2O + H+ + 2,3,4,5-Tetrahydrodipicolinate  (cytosol)
   Genes: unknown gene

2. 2 3 4 5 Tetrahydrodipicolinate NADP plus oxidoreductase, EC 1.3.1.26
   NADP+ + 2,3,4,5-Tetrahydrodipicolinate <-> H+ + NADPH + 2,3-Dihydrodipicolinate  (cytosol)
   Genes: Aeromonas_bestiarum_S27_bc27__testmultiplegenomes.RAST.CDS.1307

3. 2 3 4 5 tetrahydrodipicolinate NAD plus 4 oxidoreductase, EC 1.17.1.8
   H2O + NAD+ + 2,3,4,5-Tetrahydrodipicolinate <-> H+ + NADH + 2,3-Dihydrodipicolinate  (cytosol)
   Genes: Aeromonas_bestiarum_S27_bc27__testmultiplegenomes.RAST.CDS.1307

4. 2 3 4 5 tetrahydrodipicolinate NADP plus 4 oxidoreductase
   H2O + NADP+ + 2,3,4,5-Tetrahydrodipicolinate <-> H+ + NADPH + 2,3-Dihydrodipicolinate  (cytosol)
   Genes: Aeromonas_bestiarum_S27_bc27__testmultiplegenomes.RAST.CDS.1307

5. L aspartate 4 semialdehyde hydro lyase adding pyruvate and cyclizing 2S 4S 4 hydroxy 2 3 4 5 tetrahydrodipicolinate forming, EC 4.3.3.7
   Pyruvate + L-Aspartate 4-semialdehyde <-> H2O + H+ + 2,3-Dihydrodipicolinate  (cytosol)
   Genes: Aeromonas_bestiarum_S27_bc27__testmultiplegenomes.RAST.CDS.4026 or Aeromonas_bestiarum_S27_bc27__testmultiplegenomes.RAST.CDS.2572

6. Succinyl CoA 2 3 4 5 tetrahydropyridine 2 6 dicarboxylate N succinyltransferase, EC 2.3.1.117
   H2O + Succinyl-CoA + 2,3,4,5-Tetrahydrodipicolinate -> CoA + N-Succinyl-2-L-amino-6-oxoheptanedioate  (cytosol)
   Genes: Aeromonas_bestiarum_S27_bc27__testmultiplegenomes.RAST.CDS.1896

7. N Succinyl L 2 6 diaminoheptanedioate 2 oxoglutarate amino transferase, EC 2.6.1.17
   L-Glutamate + N-Succinyl-2-L-amino-6-oxoheptanedioate -> 2-Oxoglutarate + N-Succinyl-LL-2,6-diaminoheptanedioate  (cytosol)
   Genes: unknown gene

8. N Succinyl LL 2 6 diaminoheptanedioate amidohydrolase, EC 3.5.1.18
   H2O + N-Succinyl-LL-2,6-diaminoheptanedioate <-> Succinate + LL-2,6-Diaminoheptanedioate  (cytosol)
   Genes: Aeromonas_bestiarum_S27_bc27__testmultiplegenomes.RAST.CDS.4538

9. LL 2 6 Diaminoheptanedioate 2 epimerase, EC 5.1.1.7
   LL-2,6-Diaminoheptanedioate <-> 26dap_M  (cytosol)
   Genes: Aeromonas_bestiarum_S27_bc27__testmultiplegenomes.RAST.CDS.2697

10. meso 2 6 diaminoheptanedioate carboxy lyase L lysine forming, EC 4.1.1.20
   H+ + 26dap_M -> CO2 + L-Lysine  (cytosol)
   Genes: Aeromonas_bestiarum_S27_bc27__testmultiplegenomes.RAST.CDS.2698

11. UDP N acetylmuramoyl L alanyl D glutamate L meso 2 6 diaminoheptanedioate gamma ligase ADP forming, EC 6.3.2.13
   ATP + 26dap_M + UDP-N-acetylmuramoyl-L-alanyl-D-glutamate -> H+ + ADP + Phosphate + UDP-N-acetylmuramoyl-L-alanyl-D-gamma-glutamyl-meso-2,6-diaminopimelate  (cytosol)
   Genes: Aeromonas_bestiarum_S27_bc27__testmultiplegenomes.RAST.CDS.3580

12. UDP N acetylmuramoyl L alanyl D glutamyl meso 2 6 diaminoheptanedioate D alanyl D alanine ligaseADP forming, EC 6.3.2.10, 6.3.2.15
   ATP + D-Alanyl-D-alanine + UDP-N-acetylmuramoyl-L-alanyl-D-gamma-glutamyl-meso-2,6-diaminopimelate -> H+ + ADP + Phosphate + UDP-N-acetylmuramoyl-L-alanyl-D-glutamyl-meso-2,6-diaminopimeloyl-D-alanyl-D-alanine  (cytosol)
   Genes: Aeromonas_bestiarum_S27_bc27__testmultiplegenomes.RAST.CDS.3581

Subsystem: Lysine biosynthesis